Glycolysis in Chloroherpeton thalassium ATCC 35110

Class: Carbohydrate degradation. Proteins placed by automatic annotation (unreviewed entries).

Sub-pathway: D-glyceraldehyde 3-phosphate and glycerone phosphate from D-glucose
Step 2 of 4: glucose-6-phosphate isomerase (EC 5.3.1.9). Genes: pgi (Ctha_1613, B3QSM4)
  alpha-D-glucose 6-phosphate = beta-D-fructose 6-phosphate [RHEA:11816]
Step 3 of 4: 6-phosphofructokinase (EC 2.7.1.11). Genes: Ctha_1389 (B3QRP9)
  beta-D-fructose 6-phosphate + ATP = beta-D-fructose 1,6-bisphosphate + ADP + H(+) [RHEA:16109]

Sub-pathway: pyruvate from D-glyceraldehyde 3-phosphate
Step 5 of 5: pyruvate kinase (EC 2.7.1.40). Genes: Ctha_1959 (B3QUG4)
  pyruvate + ATP = phosphoenolpyruvate + ADP + H(+) [RHEA:18157]

Not placed at a step:
Other members. Genes: Ctha_0151 (B3QSX9)
